# Klebsiella grimontii K-38382

Carbohydrate-active enzymes of this genome, by CAZy family (locus or protein name [GenBank protein]).
Taxonomy ID: 2058152
Lineage: cellular organisms; Bacteria; Pseudomonadati; Pseudomonadota; Gammaproteobacteria; Enterobacterales; Enterobacteriaceae; Klebsiella
Glycoside Hydrolases (GH) in 85 proteins; GlycosylTransferases (GT) in 52 proteins; Polysaccharide Lyases (PL) in 7 proteins; Carbohydrate Esterases (CE) in 5 proteins; Carbohydrate-Binding Modules (CBM) in 18 proteins

GH1
  ACNHJC_04020 [YBK86362.1]
  ACNHJC_20095 [YBK84309.1]
  ACNHJC_04740 [YBK86491.1]
  ACNHJC_11705 [YBK87764.1]
  ACNHJC_18160 [YBK83953.1]
  ACNHJC_05770 [YBK86689.1]
  ACNHJC_06995 [YBK86911.1]
  ACNHJC_05685 [YBK86672.1]
  ACNHJC_08375 [YBK87164.1]
GH2
  ACNHJC_12215 [YBK87859.1]
GH3
  ACNHJC_08415 (BglX) [YBK87172.1]
  ACNHJC_16025 (NagZ) [YBK83560.1]
  ACNHJC_10315 [YBK87512.1]
  ACNHJC_15290 [YBK83418.1]
GH4
  ACNHJC_17060 [YBK83750.1]
  ACNHJC_09260 [YBK87329.1]
  ACNHJC_24255 [YBK85085.1]
  ACNHJC_00445 [YBK85685.1]
  ACNHJC_15445 [YBK83448.1]
  ACNHJC_00110 [YBK85625.1]
GH5+CBM35
  ACNHJC_05680 [YBK86671.1]
GH8
  ACNHJC_01165 [YBK85823.1]
  ACNHJC_01215 (BcsZ) [YBK85833.1]
GH13
  ACNHJC_13220 (TreY) [YBK88054.1]
  ACNHJC_11455 [YBK87719.1]
  ACNHJC_00920 [YBK85777.1]
  ACNHJC_24245 (TreC) [YBK85083.1]
  ACNHJC_09635 (AmyA) [YBK87390.1]
GH18
  ACNHJC_15655 [YBK83490.1]
GH19
  ACNHJC_19680 [YBK84228.1]
GH23
  ACNHJC_10295 (EmtA) [YBK87508.1]
  ACNHJC_03715 (MltC) [YBK86303.1]
  ACNHJC_25225 [YBK85269.1]
  ACNHJC_23235 (SltY) [YBK84901.1]
  ACNHJC_06690 (MltF) [YBK86852.1]
GH23+CBM50+CBM50
  ACNHJC_22000 (MltD) [YBK84672.1]
GH24
  ACNHJC_16545 [YBK83659.1]
  ACNHJC_01275 [YBK85845.1]
  ACNHJC_27420 [YBK88464.1]
GH28
  ACNHJC_06975 [YBK86907.1]
  ACNHJC_20260 [YBK84341.1]
  ACNHJC_21385 [YBK84558.1]
GH31
  ACNHJC_18135 [YBK83948.1]
  ACNHJC_00395 (YicI) [YBK85676.1]
GH32
  ACNHJC_20070 [YBK84305.1]
  ACNHJC_04675 [YBK86480.1]
GH33
  ACNHJC_12375 [YBK87890.1]
GH36
  ACNHJC_26575 [YBK85502.1]
GH37
  ACNHJC_10300 [YBK87509.1]
  ACNHJC_01285 [YBK85847.1]
GH38
  ACNHJC_26470 [YBK85481.1]
GH42
  ACNHJC_24450 [YBK85123.1]
  ACNHJC_20700 [YBK84427.1]
GH43
  ACNHJC_22560 [YBK84773.1]
GH43+CBM91
  ACNHJC_26690 [YBK85524.1]
  ACNHJC_03200 [YBK86206.1]
  ACNHJC_14780 [YBK83332.1]
GH53
  ACNHJC_20705 [YBK84428.1]
GH77
  ACNHJC_01805 (MalQ) [YBK85946.1]
GH78
  ACNHJC_13745 [YBK83135.1]
GH88
  ACNHJC_03535 [YBK86269.1]
  ACNHJC_26665 [YBK85519.1]
GH91
  ACNHJC_26545 [YBK85496.1]
GH102
  ACNHJC_05090 (MltA) [YBK86558.1]
GH103
  ACNHJC_05850 (MltB) [YBK86705.1]
GH105
  ACNHJC_09800 [YBK87417.1]
  ACNHJC_06965 [YBK86906.1]
GH108
  ACNHJC_17905 [YBK83910.1]
  ACNHJC_14550 [YBK83288.1]
GH127
  ACNHJC_00850 [YBK85764.1]
GH154
  ACNHJC_03525 [YBK86267.1]
GH186
  ACNHJC_16245 (MdoG) [YBK83602.1]
  ACNHJC_14050 [YBK83194.1]
GHnc
  ACNHJC_27750 (fragment) [YBK88486.1]
  ACNHJC_00925 [YBK85778.1]
  ACNHJC_14990 [YBK83367.1]
  ACNHJC_14855 [YBK83343.1]
GT2
  ACNHJC_08865 [YBK87256.1]
  ACNHJC_21850 [YBK84644.1]
  ACNHJC_00660 [YBK85727.1]
  ACNHJC_09560 [YBK87376.1]
  ACNHJC_06260 [YBK86774.1]
  ACNHJC_08970 [YBK87276.1]
  ACNHJC_08890 [YBK87261.1]
  ACNHJC_01145 (BcsA) [YBK85820.1]
  ACNHJC_00735 [YBK85742.1]
  ACNHJC_01205 (BcsA) [YBK85831.1]
  ACNHJC_00670 [YBK85729.1]
  ACNHJC_08895 [YBK87262.1]
  ACNHJC_08980 [YBK87278.1]
  ACNHJC_01505 (ArnC) [YBK85887.1]
  ACNHJC_16240 (MdoH) [YBK83601.1]
GT4
  ACNHJC_21860 [YBK84646.1]
  ACNHJC_21855 [YBK84645.1]
  ACNHJC_17190 [YBK83775.1]
  ACNHJC_08975 [YBK87277.1]
  ACNHJC_08915 [YBK87266.1]
  ACNHJC_00680 [YBK85731.1]
  ACNHJC_00675 [YBK85730.1]
GT4+GT2
  ACNHJC_24905 [YBK85206.1]
GT5
  ACNHJC_01765 (GlgA) [YBK85938.1]
GT9
  ACNHJC_00695 [YBK85734.1]
  ACNHJC_15705 [YBK83500.1]
  ACNHJC_00710 (RfaC) [YBK85737.1]
  ACNHJC_00715 (RfaF) [YBK85738.1]
  ACNHJC_00685 (RfaQ) [YBK85732.1]
GT19
  ACNHJC_22150 (LpxB) [YBK84694.1]
GT20
  ACNHJC_09780 (OtsA) [YBK87413.1]
GT26
  ACNHJC_26025 (WecG) [YBK85401.1]
GT28
  ACNHJC_22660 (MurG) [YBK84793.1]
GT30
  ACNHJC_00665 (WaaA) [YBK85728.1]
GT35
  ACNHJC_01770 (GlgP) [YBK85939.1]
  ACNHJC_01800 (MalP) [YBK85945.1]
GT51
  ACNHJC_06845 (PbpC) [YBK86882.1]
  ACNHJC_02620 (MtgA) [YBK86097.1]
  ACNHJC_22305 (MrcB) [YBK84725.1]
  ACNHJC_18765 (SdhB) [YBK84062.1]
  ACNHJC_01840 (MrcA) [YBK85953.1]
GT56
  ACNHJC_26035 [YBK85403.1]
GT73
  ACNHJC_00705 [YBK85736.1]
GT83
  ACNHJC_01520 (ArnT) [YBK85890.1]
GT84+GH189+GH94
  ACNHJC_06235 [YBK86770.1]
GT111+GT8
  ACNHJC_08960 [YBK87274.1]
GT119
  ACNHJC_19110 (MrdB) [YBK84122.1]
  ACNHJC_22665 (FtsW) [YBK84794.1]
GT120
  ACNHJC_26030 (WzyE) [YBK85402.1]
GT121
  ACNHJC_00700 [YBK85735.1]
PL2
  ACNHJC_16800 [YBK83706.1]
PL9
  ACNHJC_26975 [YBK85575.1]
PL17
  ACNHJC_10155 [YBK87486.1]
PL22
  ACNHJC_04650 [YBK86475.1]
  ACNHJC_04685 [YBK86482.1]
PL38
  ACNHJC_10185 [YBK88177.1]
  ACNHJC_10160 [YBK87487.1]
CE4
  ACNHJC_16860 (PuuE) [YBK83716.1]
CE8
  ACNHJC_18460 [YBK84010.1]
  ACNHJC_13905 [YBK83165.1]
CE9
  ACNHJC_18955 (NagA) [YBK84098.1]
CE11
  ACNHJC_22630 (LpxC) [YBK84787.1]
CBM13
  ACNHJC_23630 (fragment) [YBK84973.1]
CBM34+GH13
  ACNHJC_21150 (MalZ) [YBK84515.1]
CBM41+CBM48+GH13
  ACNHJC_22320 (PulA) [YBK84728.1]
CBM48+GH13
  ACNHJC_01755 (GlgX) [YBK85936.1]
  ACNHJC_01750 (GlgB) [YBK85935.1]
  ACNHJC_13215 (GlgX) [YBK88053.1]
  ACNHJC_13225 (TreZ) [YBK88055.1]
CBM50
  ACNHJC_05370 (NlpD) [YBK86613.1]
  ACNHJC_04110 (ActS) [YBK86378.1]
  ACNHJC_09890 (MepM) [YBK87435.1]
  ACNHJC_13085 (LysM) [YBK88029.1]
CBMnc
  ACNHJC_27025 [YBK85585.1]